Organism: Canis lupus familiaris
Source: Rat Genome Database Pathway Ontology annotations
Evidence codes: ISO sequence orthology

Genes annotated directly (2):
- F2 (coagulation factor II, thrombin): ISO PMID:27126649
- F2RL2 (coagulation factor II thrombin receptor like 2): ISO PMID:27126649

Pathway: protease mediated signaling via protease-activated receptor 3
Protease-activated receptor 3 (PAR3/F2RL2) is primarily a target of coagulation factor 2, thrombin, but other proteases can prompt or disarm it. PAR3 is thought to not signal autonomously and require heterodimerization with other PARs.
Identifier: PW:0002610
Parent terms: is a protease mediated signaling pathway
